Organism: Vitis vinifera
Source: PlantRegMap
Method: promoter scan with the factor's binding motif, no further support

Genes with the motif in their promoter (623):
GSVIVG01000005001, GSVIVG01000124001, GSVIVG01000130001, GSVIVG01000173001, GSVIVG01000199001, GSVIVG01000261001, GSVIVG01000266001, GSVIVG01000287001, GSVIVG01000293001, GSVIVG01000310001, GSVIVG01000325001, GSVIVG01000343001, GSVIVG01000416001, GSVIVG01000503001, GSVIVG01000623001, GSVIVG01000958001, GSVIVG01001044001, GSVIVG01001052001, GSVIVG01001164001, GSVIVG01001270001, GSVIVG01001307001, GSVIVG01001382001, GSVIVG01001389001, GSVIVG01001516001, GSVIVG01001595001,
GSVIVG01001636001, GSVIVG01001694001, GSVIVG01001804001, GSVIVG01002049001, GSVIVG01002236001, GSVIVG01002335001, GSVIVG01002530001, GSVIVG01002712001, GSVIVG01002722001, GSVIVG01002864001, GSVIVG01002865001, GSVIVG01003144001, GSVIVG01003146001, GSVIVG01003191001, GSVIVG01003538001, GSVIVG01003584001, GSVIVG01003622001, GSVIVG01003631001, GSVIVG01003660001, GSVIVG01003742001, GSVIVG01003743001, GSVIVG01003865001, GSVIVG01003878001, GSVIVG01004250001, GSVIVG01004268001,
GSVIVG01004331001, GSVIVG01004445001, GSVIVG01004674001, GSVIVG01004787001, GSVIVG01004876001, GSVIVG01004939001, GSVIVG01005137001, GSVIVG01005280001, GSVIVG01005388001, GSVIVG01005747001, GSVIVG01005754001, GSVIVG01005827001, GSVIVG01005850001, GSVIVG01005851001, GSVIVG01006004001, GSVIVG01006154001, GSVIVG01006246001, GSVIVG01006339001, GSVIVG01006378001, GSVIVG01006770001, GSVIVG01006976001, GSVIVG01007182001, GSVIVG01007187001, GSVIVG01007216001, GSVIVG01007388001,
GSVIVG01007403001, GSVIVG01007449001, GSVIVG01007635001, GSVIVG01007693001, GSVIVG01007732001, GSVIVG01007815001, GSVIVG01007880001, GSVIVG01008042001, GSVIVG01008072001, GSVIVG01008121001, GSVIVG01008192001, GSVIVG01008201001, GSVIVG01008235001, GSVIVG01008291001, GSVIVG01008474001, GSVIVG01008517001, GSVIVG01008605001, GSVIVG01008711001, GSVIVG01008718001, GSVIVG01008804001, GSVIVG01008865001, GSVIVG01008917001, GSVIVG01008936001, GSVIVG01008943001, GSVIVG01009014001,
GSVIVG01009052001, GSVIVG01009074001, GSVIVG01009206001, GSVIVG01009307001, GSVIVG01009311001, GSVIVG01009312001, GSVIVG01009313001, GSVIVG01009338001, GSVIVG01009369001, GSVIVG01009381001, GSVIVG01009425001, GSVIVG01009426001, GSVIVG01009532001, GSVIVG01009558001, GSVIVG01009640001, GSVIVG01009662001, GSVIVG01009709001, GSVIVG01009766001, GSVIVG01009815001, GSVIVG01009883001, GSVIVG01010266001, GSVIVG01010272001, GSVIVG01010375001, GSVIVG01010456001, GSVIVG01010457001,
GSVIVG01010480001, GSVIVG01010640001, GSVIVG01010726001, GSVIVG01010839001, GSVIVG01010840001, GSVIVG01010867001, GSVIVG01010949001, GSVIVG01010958001, GSVIVG01011135001, GSVIVG01011359001, GSVIVG01011460001, GSVIVG01011464001, GSVIVG01011478001, GSVIVG01011514001, GSVIVG01011519001, GSVIVG01011728001, GSVIVG01011756001, GSVIVG01011773001, GSVIVG01011899001, GSVIVG01011930001, GSVIVG01011941001, GSVIVG01011959001, GSVIVG01012027001, GSVIVG01012382001, GSVIVG01012493001,
GSVIVG01012494001, GSVIVG01012495001, GSVIVG01012565001, GSVIVG01012613001, GSVIVG01012622001, GSVIVG01012655001, GSVIVG01012780001, GSVIVG01012857001, GSVIVG01012865001, GSVIVG01012867001, GSVIVG01012955001, GSVIVG01013039001, GSVIVG01013090001, GSVIVG01013133001, GSVIVG01013231001, GSVIVG01013243001, GSVIVG01013252001, GSVIVG01013275001, GSVIVG01013408001, GSVIVG01013422001, GSVIVG01013447001, GSVIVG01013461001, GSVIVG01013579001, GSVIVG01013588001, GSVIVG01013658001,
GSVIVG01013753001, GSVIVG01013872001, GSVIVG01014020001, GSVIVG01014022001, GSVIVG01014076001, GSVIVG01014097001, GSVIVG01014129001, GSVIVG01014130001, GSVIVG01014203001, GSVIVG01014340001, GSVIVG01014361001, GSVIVG01014375001, GSVIVG01014423001, GSVIVG01014545001, GSVIVG01014631001, GSVIVG01014693001, GSVIVG01014708001, GSVIVG01015081001, GSVIVG01015095001, GSVIVG01015183001, GSVIVG01015210001, GSVIVG01015220001, GSVIVG01015266001, GSVIVG01015274001, GSVIVG01015286001,
GSVIVG01015502001, GSVIVG01015524001, GSVIVG01015754001, GSVIVG01015776001, GSVIVG01015903001, GSVIVG01016062001, GSVIVG01016139001, GSVIVG01016333001, GSVIVG01016338001, GSVIVG01016339001, GSVIVG01016404001, GSVIVG01016405001, GSVIVG01016442001, GSVIVG01016487001, GSVIVG01016615001, GSVIVG01016618001, GSVIVG01016762001, GSVIVG01016790001, GSVIVG01016886001, GSVIVG01016910001, GSVIVG01016986001, GSVIVG01017052001, GSVIVG01017074001, GSVIVG01017172001, GSVIVG01017210001,
GSVIVG01017261001, GSVIVG01017269001, GSVIVG01017278001, GSVIVG01017294001, GSVIVG01017365001, GSVIVG01017427001, GSVIVG01017465001, GSVIVG01017471001, GSVIVG01017495001, GSVIVG01017496001, GSVIVG01017552001, GSVIVG01017576001, GSVIVG01017670001, GSVIVG01017689001, GSVIVG01017732001, GSVIVG01017787001, GSVIVG01017796001, GSVIVG01017816001, GSVIVG01017858001, GSVIVG01017937001, GSVIVG01017946001, GSVIVG01017963001, GSVIVG01017965001, GSVIVG01017977001, GSVIVG01017978001,
GSVIVG01018003001, GSVIVG01018007001, GSVIVG01018047001, GSVIVG01018083001, GSVIVG01018102001, GSVIVG01018116001, GSVIVG01018125001, GSVIVG01018126001, GSVIVG01018204001, GSVIVG01018242001, GSVIVG01018347001, GSVIVG01018382001, GSVIVG01018422001, GSVIVG01018477001, GSVIVG01018483001, GSVIVG01018573001, GSVIVG01018620001, GSVIVG01018808001, GSVIVG01018816001, GSVIVG01018831001, GSVIVG01018835001, GSVIVG01018850001, GSVIVG01018925001, GSVIVG01018937001, GSVIVG01019006001,
GSVIVG01019023001, GSVIVG01019037001, GSVIVG01019077001, GSVIVG01019196001, GSVIVG01019227001, GSVIVG01019358001, GSVIVG01019440001, GSVIVG01019448001, GSVIVG01019511001, GSVIVG01019525001, GSVIVG01019579001, GSVIVG01019593001, GSVIVG01019642001, GSVIVG01019674001, GSVIVG01019770001, GSVIVG01019865001, GSVIVG01019884001, GSVIVG01019887001, GSVIVG01019927001, GSVIVG01019932001, GSVIVG01019935001, GSVIVG01019973001, GSVIVG01019989001, GSVIVG01020284001, GSVIVG01020328001,
GSVIVG01020559001, GSVIVG01020619001, GSVIVG01020623001, GSVIVG01020629001, GSVIVG01020631001, GSVIVG01020634001, GSVIVG01020638001, GSVIVG01020640001, GSVIVG01020642001, GSVIVG01020647001, GSVIVG01020670001, GSVIVG01020672001, GSVIVG01020731001, GSVIVG01020734001, GSVIVG01020748001, GSVIVG01020901001, GSVIVG01021050001, GSVIVG01021099001, GSVIVG01021331001, GSVIVG01021335001, GSVIVG01021337001, GSVIVG01021726001, GSVIVG01021840001, GSVIVG01021935001, GSVIVG01021992001,
GSVIVG01021994001, GSVIVG01022000001, GSVIVG01022047001, GSVIVG01022183001, GSVIVG01022285001, GSVIVG01022363001, GSVIVG01022536001, GSVIVG01022591001, GSVIVG01022738001, GSVIVG01022798001, GSVIVG01022861001, GSVIVG01022869001, GSVIVG01023028001, GSVIVG01023036001, GSVIVG01023147001, GSVIVG01023245001, GSVIVG01023263001, GSVIVG01023346001, GSVIVG01023429001, GSVIVG01023549001, GSVIVG01023685001, GSVIVG01023690001, GSVIVG01023693001, GSVIVG01023732001, GSVIVG01023813001,
GSVIVG01023828001, GSVIVG01023885001, GSVIVG01023935001, GSVIVG01024069001, GSVIVG01024072001, GSVIVG01024091001, GSVIVG01024163001, GSVIVG01024168001, GSVIVG01024179001, GSVIVG01024265001, GSVIVG01024293001, GSVIVG01024332001, GSVIVG01024428001, GSVIVG01024545001, GSVIVG01024617001, GSVIVG01024715001, GSVIVG01024730001, GSVIVG01024737001, GSVIVG01024738001, GSVIVG01024777001, GSVIVG01024909001, GSVIVG01024925001, GSVIVG01024932001, GSVIVG01025008001, GSVIVG01025142001,
GSVIVG01025146001, GSVIVG01025240001, GSVIVG01025241001, GSVIVG01025269001, GSVIVG01025312001, GSVIVG01025337001, GSVIVG01025392001, GSVIVG01025458001, GSVIVG01025459001, GSVIVG01025633001, GSVIVG01025671001, GSVIVG01025697001, GSVIVG01025729001, GSVIVG01025849001, GSVIVG01025870001, GSVIVG01025883001, GSVIVG01025969001, GSVIVG01026049001, GSVIVG01026050001, GSVIVG01026206001, GSVIVG01026208001, GSVIVG01026213001, GSVIVG01026367001, GSVIVG01026373001, GSVIVG01026446001,
GSVIVG01026527001, GSVIVG01026574001, GSVIVG01026582001, GSVIVG01026627001, GSVIVG01026633001, GSVIVG01026731001, GSVIVG01026757001, GSVIVG01026787001, GSVIVG01026934001, GSVIVG01026961001, GSVIVG01026976001, GSVIVG01027013001, GSVIVG01027063001, GSVIVG01027076001, GSVIVG01027077001, GSVIVG01027083001, GSVIVG01027164001, GSVIVG01027221001, GSVIVG01027514001, GSVIVG01027574001, GSVIVG01027611001, GSVIVG01027612001, GSVIVG01027619001, GSVIVG01027642001, GSVIVG01027646001,
GSVIVG01027874001, GSVIVG01027995001, GSVIVG01028046001, GSVIVG01028053001, GSVIVG01028058001, GSVIVG01028067001, GSVIVG01028082001, GSVIVG01028087001, GSVIVG01028103001, GSVIVG01028111001, GSVIVG01028201001, GSVIVG01028202001, GSVIVG01028203001, GSVIVG01028292001, GSVIVG01028297001, GSVIVG01028324001, GSVIVG01028452001, GSVIVG01028466001, GSVIVG01028554001, GSVIVG01028569001, GSVIVG01028586001, GSVIVG01028610001, GSVIVG01028644001, GSVIVG01028670001, GSVIVG01028673001,
GSVIVG01028734001, GSVIVG01028738001, GSVIVG01028984001, GSVIVG01029165001, GSVIVG01029171001, GSVIVG01029221001, GSVIVG01029273001, GSVIVG01029317001, GSVIVG01029424001, GSVIVG01029531001, GSVIVG01029709001, GSVIVG01029766001, GSVIVG01029776001, GSVIVG01029895001, GSVIVG01029969001, GSVIVG01030028001, GSVIVG01030062001, GSVIVG01030119001, GSVIVG01030134001, GSVIVG01030139001, GSVIVG01030215001, GSVIVG01030257001, GSVIVG01030264001, GSVIVG01030509001, GSVIVG01030526001,
GSVIVG01030530001, GSVIVG01030578001, GSVIVG01030579001, GSVIVG01030647001, GSVIVG01030771001, GSVIVG01030837001, GSVIVG01030911001, GSVIVG01030948001, GSVIVG01031005001, GSVIVG01031079001, GSVIVG01031153001, GSVIVG01031211001, GSVIVG01031236001, GSVIVG01031295001, GSVIVG01031400001, GSVIVG01031410001, GSVIVG01031467001, GSVIVG01031541001, GSVIVG01031642001, GSVIVG01031660001, GSVIVG01031668001, GSVIVG01031764001, GSVIVG01031777001, GSVIVG01031802001, GSVIVG01031897001,
GSVIVG01031901001, GSVIVG01031917001, GSVIVG01031920001, GSVIVG01031926001, GSVIVG01031966001, GSVIVG01032055001, GSVIVG01032073001, GSVIVG01032182001, GSVIVG01032232001, GSVIVG01032260001, GSVIVG01032371001, GSVIVG01032464001, GSVIVG01032550001, GSVIVG01032592001, GSVIVG01032600001, GSVIVG01032642001, GSVIVG01032660001, GSVIVG01032761001, GSVIVG01032821001, GSVIVG01032913001, GSVIVG01032948001, GSVIVG01032952001, GSVIVG01033016001, GSVIVG01033131001, GSVIVG01033288001,
GSVIVG01033349001, GSVIVG01033374001, GSVIVG01033404001, GSVIVG01033516001, GSVIVG01033533001, GSVIVG01033547001, GSVIVG01033550001, GSVIVG01033645001, GSVIVG01033656001, GSVIVG01033670001, GSVIVG01033863001, GSVIVG01033865001, GSVIVG01033866001, GSVIVG01033896001, GSVIVG01033963001, GSVIVG01033969001, GSVIVG01034022001, GSVIVG01034178001, GSVIVG01034189001, GSVIVG01034201001, GSVIVG01034280001, GSVIVG01034378001, GSVIVG01034407001, GSVIVG01034419001, GSVIVG01034442001,
GSVIVG01034467001, GSVIVG01034501001, GSVIVG01034576001, GSVIVG01034714001, GSVIVG01034728001, GSVIVG01034837001, GSVIVG01034885001, GSVIVG01034990001, GSVIVG01035049001, GSVIVG01035123001, GSVIVG01035183001, GSVIVG01035214001, GSVIVG01035231001, GSVIVG01035401001, GSVIVG01035409001, GSVIVG01035441001, GSVIVG01035514001, GSVIVG01035554001, GSVIVG01035567001, GSVIVG01035626001, GSVIVG01035636001, GSVIVG01035638001, GSVIVG01035884001, GSVIVG01035894001, GSVIVG01035935001,
GSVIVG01035976001, GSVIVG01036048001, GSVIVG01036066001, GSVIVG01036071001, GSVIVG01036083001, GSVIVG01036086001, GSVIVG01036162001, GSVIVG01036279001, GSVIVG01036291001, GSVIVG01036404001, GSVIVG01036446001, GSVIVG01036532001, GSVIVG01036709001, GSVIVG01036940001, GSVIVG01036990001, GSVIVG01037102001, GSVIVG01037113001, GSVIVG01037119001, GSVIVG01037125001, GSVIVG01037173001, GSVIVG01037177001, GSVIVG01037211001, GSVIVG01037272001, GSVIVG01037354001, GSVIVG01037470001,
GSVIVG01037513001, GSVIVG01037518001, GSVIVG01037560001, GSVIVG01037669001, GSVIVG01037838001, GSVIVG01037873001, GSVIVG01037874001, GSVIVG01037910001, GSVIVG01038011001, GSVIVG01038034001, GSVIVG01038056001, GSVIVG01038121001, GSVIVG01038260001, GSVIVG01038270001, GSVIVG01038287001, GSVIVG01038346001, GSVIVG01038391001, GSVIVG01038404001, GSVIVG01038510001, GSVIVG01038522001, GSVIVG01038609001, GSVIVG01038687001, GSVIVG01038710001

Regulon: GSVIVG01020609001 targets
